Vesicle trafficking > endocytic trafficking > ESCRT-mediated sorting > VPS4-VTA1 ESCRT-disassembly complex
Oryza sativa ssp. indica, MapMan bin assignment (PLAZA 5.0)

Identifier: 22.4.1.4
Parent bin: Vesicle trafficking > endocytic trafficking > ESCRT-mediated sorting
Child terms with annotated genes: Vesicle trafficking > endocytic trafficking > ESCRT-mediated sorting > VPS4-VTA1 ESCRT-disassembly complex > ATPase component VPS4/SKD1 (2); Vesicle trafficking > endocytic trafficking > ESCRT-mediated sorting > VPS4-VTA1 ESCRT-disassembly complex > regulatory component VTA1 (1)

Vesicle trafficking > endocytic trafficking > ESCRT-mediated sorting > VPS4-VTA1 ESCRT-disassembly complex > ATPase component VPS4/SKD1 (2):
- OsR498G0100149600.01
- OsR498G0100149000.01

Vesicle trafficking > endocytic trafficking > ESCRT-mediated sorting > VPS4-VTA1 ESCRT-disassembly complex > regulatory component VTA1 (1):
OsR498G0612229300.01
